Acetyl-CoA biosynthesis in Fusarium subglutinans

Class: Metabolic intermediate biosynthesis. Proteins placed by automatic annotation (unreviewed entries).

Sub-pathway: acetyl-CoA from acetate
Step 1 of 2: acetate kinase (EC 2.7.2.1). Genes: FSUBG_12071 (A0A8H5P1M9)
  acetate + ATP = acetyl phosphate + ADP [RHEA:11352]
